Glycerophospholipid metabolism in Clostridium thermopalmarium DSM 5974

Class: Membrane lipid metabolism. Proteins placed by automatic annotation (unreviewed entries).

Member: glycerol-3-phosphate dehydrogenase [NAD(P)(+)] (EC 1.1.1.94); glycerol-3-phosphate dehydrogenase (NAD(+)) (EC 1.1.1.8). Genes: gpsA_1 (CPAL_04420, A0A2T0AYH1)
  sn-glycerol 3-phosphate + NAD(+) = dihydroxyacetone phosphate + NADH + H(+) [RHEA:11092]
  sn-glycerol 3-phosphate + NADP(+) = dihydroxyacetone phosphate + NADPH + H(+) [RHEA:11096]
